Polar auxin transport

Organism: Humulus lupulus var. lupulus
Source: Plant Reactome R-HLP-8858053; GO: auxin polar transport (GO:0009926)

Inferred computationally, by protein orthology, from the curated rice pathway; names of forms and residue numbers follow that pathway's proteins.

Part of: Auxin transport; Root gravitropism

Steps (the source gives no order; links and order are inferred where one step's product is used by another):

Step 1. Auxin efflux transport (plasma membrane)
Equation: IAA(-) [cytosol] -> IAA(-) [periplasmic space]
Catalyst: (PIN) Auxin efflux transporter [plasma membrane], auxin efflux transmembrane transporter activity
Where:
  IAA(-) = indole-3-acetate
  (PIN) Auxin efflux transporter = any of Homologues of PIN1d, HUMLU_pri_000127F.g44.t1
  Homologues of PIN1d = any of HUMLU_pri_001658F.g7.t1, HUMLU_pri_001270F.g49.t1, HUMLU_pri_000556F.g3.t1, HUMLU_pri_000823F.g37.t1, HUMLU_pri_002048F.g11.t2, HUMLU_pri_008618F.g3.t2, HUMLU_pri_010634F.g1.t1
Followed by: step 2

Step 2. Auxin influx transport (plasma membrane)
Equation: IAA(-) [periplasmic space] -> IAA(-) [cytosol]
Catalyst: Homologues of YSL15 [plasma membrane], iron-nicotianamine transmembrane transporter activity
Where:
  Homologues of YSL15 = any of HUMLU_pri_001492F.g9.t1, HUMLU_pri_001492F.g11.t1, HUMLU_pri_002949F.g40.t1, HUMLU_pri_002949F.g37.t1, HUMLU_pri_002949F.g38.t1, HUMLU_pri_001492F.g10.t1
Followed by: step 1

Participating genes (14): HUMLU_pri_000127F.g44.t1, HUMLU_pri_000556F.g3.t1, HUMLU_pri_000823F.g37.t1, HUMLU_pri_001270F.g49.t1, HUMLU_pri_001492F.g10.t1, HUMLU_pri_001492F.g11.t1, HUMLU_pri_001492F.g9.t1, HUMLU_pri_001658F.g7.t1, HUMLU_pri_002048F.g11.t2, HUMLU_pri_002949F.g37.t1, HUMLU_pri_002949F.g38.t1, HUMLU_pri_002949F.g40.t1, HUMLU_pri_008618F.g3.t2, HUMLU_pri_010634F.g1.t1